A KEGG organism pathway
Organism: Sulfodiicoccus acidiphilus (Prokaryotes > Archaea > Thermoproteota > Sulfodiicoccus)
Genes are placed on KEGG's reference pathway by orthology. The organism may not use every step.

Reactions:
  Ubiquinone + NADH + H+ => Ubiquinol + NAD+. Ubiquinone + NADH + H+ + 4 H+ <=> Ubiquinol + NAD+ + 4 H+ (R11945, EC 7.1.1.2). Catalysed by NADH-quinone oxidoreductase subunit C: HS1genome_0206.

Other genes on the map:
  HS1genome_0205: NADH dehydrogenase subunit
  HS1genome_0229: NADH dehydrogenase subunit

This pathway is Oxidative phosphorylation - Sulfodiicoccus acidiphilus.
KEGG pathway sacd00190
Class: Metabolism > Energy metabolism

Modules complete in this genome:
  Succinate dehydrogenase, prokaryotes (M00149)
